One subsystem of KBase model GCF_000147055.1, a genome-scale metabolic model of Dickeya dadantii 3937: 23 reactions and 26 genes.
The model file names no subsystems; reactions are grouped by the subsystem or pathway that their identifiers have in BiGG, VMH, KEGG or MetaCyc, so a group may be only a fragment of its pathway.

- Acetyl-CoA + L-Serine -> CoA + O-Acetyl-L-serine in the cytosol. acetyl-CoA:L-serine O-acetyltransferase (EC 2.3.1.30), encoded by DDA3937_RS02620 and DDA3937_RS20400. KEGG R00586.
- H2S + O-Acetyl-L-serine -> Acetate + L-Cysteine in the cytosol. O3-acetyl-L-serine:hydrogen-sulfide 2-amino-2-carboxyethyltransferase (EC 2.5.1.47, 2.5.1.65), encoded by (DDA3937_RS21525 and DDA3937_RS17805 and DDA3937_RS04425 and DDA3937_RS04490) or DDA3937_RS05675. KEGG R00897.
- L-Cysteine + O-Acetyl-L-homoserine <-> Acetate + H+ + Cystathionine in the cytosol. O-Acetyl-L-homoserine succinate-lyase (adding cysteine) (EC 2.5.1.48), encoded by DDA3937_RS00950. KEGG R03217.
- H2O + L-Cysteine -> NH3 + Pyruvate + H+ + H2S in the cytosol. L-Cysteine hydrogen-sulfide-lyase (deaminating; pyruvate-forming) (EC 4.1.99.1, 4.4.1.1, 4.4.1.28), encoded by DDA3937_RS01815. KEGG R00782.
- Homocysteine + 5-Methyltetrahydropteroyltri-L-glutamate <-> L-Methionine + Tetrahydropteroyltri-L-glutamate in the cytosol. 5-Methyltetrahydropteroyltri-L-glutamate:L-homocysteine S-methyltransferase (EC 2.1.1.14), encoded by DDA3937_RS20380 and DDA3937_RS11855. KEGG R04405.
- S-Adenosyl-L-methionine + Homocysteine <-> S-Adenosyl-homocysteine + L-Methionine + H+ in the cytosol. S-Adenosyl-L-methionine:L-homocysteine S-methyltransferase (EC 2.1.1.10), encoded by DDA3937_RS01880. KEGG R00650.
- H2O + S-Adenosyl-homocysteine <-> Adenine + S-Ribosylhomocysteine in the cytosol. S-Adenosyl-L-homocysteine homocysteinylribohydrolase (EC 3.2.2.9), encoded by DDA3937_RS15870. KEGG R00194.
- H2O + 5-Methylthioadenosine <-> Adenine + 5-Methylthio-D-ribose in the cytosol. Methylthioadenosine methylthioribohydrolase (EC 3.2.2.16, 3.2.2.9), encoded by DDA3937_RS15870. KEGG R01401.
- ATP + 5-Methylthio-D-ribose <-> ADP + H+ + methylthioribose-1-phosphate in the cytosol. ATP:S5-methyl-5-thio-D-ribose 1-phosphotransferase (EC 2.7.1.100), encoded by DDA3937_RS16600. KEGG R04143.
- methylthioribose-1-phosphate <-> methylthioribulose-1-phosphate in the cytosol. 5-Methylthio-5-deoxy-D-ribose-1-phosphate ketol-isomerase (EC 5.3.1.23), encoded by DDA3937_RS16605. KEGG R04420.
- methylthioribulose-1-phosphate -> H2O + 2,3-diketo5-methylthio-1-phosphopentane in the cytosol. S-Methyl-5-thio-D-ribulose-1-phosphate hydro-lyase (EC 4.2.1.109), encoded by DDA3937_RS16620. KEGG R07392.
- 2,3-diketo5-methylthio-1-phosphopentane <-> 2-Hydroxy-3-keto-5-methylthiopentenyl-1-phosphate in the cytosol. 2,3-diketo-5-methylthiopentyl-1-phosphate keto---enol-isomerase (EC 3.1.3.77, 5.3.2.5), encoded by DDA3937_RS16615. KEGG R07393.
- H2O + 2-Hydroxy-3-keto-5-methylthiopentenyl-1-phosphate -> Phosphate + 1,2-dihydroxy-3-keto-5-methylthiopentene in the cytosol. 2-hydroxy-5-(methylthio)-3-oxopent-1-enyl phosphate phosphohydrolase (EC 3.1.3.77, 3.1.3.87), encoded by DDA3937_RS16615. KEGG R07394.
- O2 + 1,2-dihydroxy-3-keto-5-methylthiopentene -> Formate + 2 H+ + 4-methylthio 2-oxobutyrate in the cytosol. 1,2-dihydroxy-5-(methylthio)pent-1-en-3-one:oxygen oxidoreductase (formate-forming) (EC 1.13.11.54), encoded by DDA3937_RS16610. KEGG R07364.
- L-Glutamate + 4-methylthio 2-oxobutyrate <-> 2-Oxoglutarate + L-Methionine in the cytosol. 2-keto-4-methylthiobutyrate transamination (EC 2.6.1.5, 2.6.1.57), encoded by DDA3937_RS16625. KEGG R07396.
- H2O + ATP + L-Methionine -> Phosphate + PPi + S-Adenosyl-L-methionine + H+ in the cytosol. ATP:L-methionine S-adenosyltransferase (EC 2.5.1.6), encoded by DDA3937_RS18540. KEGG R00177.
- S-Adenosyl-L-methionine + H+ -> CO2 + S-Adenosylmethioninamine in the cytosol. S-adenosyl-L-methionine carboxy-lyase [(5-deoxy-5-adenosyl)(3-aminopropyl)methylsulfonium-forming] (EC 4.1.1.50), encoded by DDA3937_RS16015. KEGG R00178.
- Putrescine + S-Adenosylmethioninamine -> H+ + 5-Methylthioadenosine + Spermidine in the cytosol. S-Adenosylmethioninamine:putrescine 3-aminopropyltransferase (EC 2.5.1.16), encoded by DDA3937_RS16010. KEGG R01920.
- H2O + L-Methionine + trdox <-> L-Methionine S-oxide + trdrd in the cytosol. L-methionine:oxidized-thioredoxin S-oxidoreductase (EC 1.8.4.13, 1.8.4.14), encoded by DDA3937_RS17165. KEGG R02025.
- Homocysteine + 5-Methyltetrahydrofolate <-> L-Methionine + Tetrahydrofolate in the cytosol. 5-Methyltetrahydrofolate:L-homocysteine S-methyltransferase (EC 2.1.1.13), encoded by DDA3937_RS19040. KEGG R00946.
- Acetyl-CoA + L-Homoserine -> CoA + O-Acetyl-L-homoserine in the cytosol. Acetyl-CoA:L-homoserine O-acetyltransferase (EC 2.3.1.31), encoded by DDA3937_RS01965. KEGG R01776.
- Succinyl-CoA + L-Homoserine -> CoA + O-Succinyl-L-homoserine in the cytosol. Succinyl-CoA:L-homoserine O-succinyltransferase (EC 2.3.1.46), encoded by DDA3937_RS19065. KEGG R01777.
- H2O + O-Succinyl-L-homoserine -> NH3 + Succinate + H+ + 2-Oxobutyrate in the cytosol. O-Succinyl-L-homoserine succinate-lyase (deaminating; 2-oxobutanoate-forming) (EC 2.5.1.48, 4.3.1.-), encoded by DDA3937_RS00950. KEGG R00999.

Genes: DDA3937_RS02620, DDA3937_RS20400, DDA3937_RS15870, DDA3937_RS01880, DDA3937_RS21525, DDA3937_RS17805, DDA3937_RS04425, DDA3937_RS04490, DDA3937_RS05675, DDA3937_RS16620, DDA3937_RS16605, DDA3937_RS20380, DDA3937_RS11855, DDA3937_RS01815, DDA3937_RS18540, DDA3937_RS00950, DDA3937_RS16600, DDA3937_RS17165, DDA3937_RS01965, DDA3937_RS16625, DDA3937_RS16610, DDA3937_RS19040, DDA3937_RS16010, DDA3937_RS16615, DDA3937_RS19065, DDA3937_RS16015

Subsystem: Cysteine and methionine metabolism